UMP biosynthesis via de novo pathway in Oryzomonas japonica

Class: Pyrimidine metabolism. Proteins placed by automatic annotation (unreviewed entries).

Sub-pathway: (S)-dihydroorotate from bicarbonate
Step 1 of 3: carbamoyl-phosphate synthase (glutamine-hydrolyzing) (EC 6.3.5.5); glutaminase (EC 3.5.1.2). Genes: carA (F6V25_05340, A0A7J4ZTP6)
  hydrogencarbonate + L-glutamine + 2 ATP + H2O = carbamoyl phosphate + L-glutamate + 2 ADP + phosphate + 2 H(+) [RHEA:18633]
  L-glutamine + H2O = L-glutamate + NH4(+) [RHEA:15889]
Step 1 of 3: carbamoyl-phosphate synthase (glutamine-hydrolyzing) (EC 6.3.5.5); carbamoyl-phosphate synthase (ammonia) (EC 6.3.4.16). Genes: carB (F6V25_05320, A0A7J4ZU19)
  hydrogencarbonate + L-glutamine + 2 ATP + H2O = carbamoyl phosphate + L-glutamate + 2 ADP + phosphate + 2 H(+) [RHEA:18633]
  hydrogencarbonate + NH4(+) + 2 ATP = carbamoyl phosphate + 2 ADP + phosphate + 2 H(+) [RHEA:18029]
Step 2 of 3: aspartate carbamoyltransferase (EC 2.1.3.2). Genes: pyrB (F6V25_05355, A0A7J4ZU26)
  carbamoyl phosphate + L-aspartate = N-carbamoyl-L-aspartate + phosphate + H(+) [RHEA:20013]
Step 3 of 3: dihydroorotase (EC 3.5.2.3). Genes: pyrC (F6V25_05350, A0A7J4ZTU4)
  (S)-dihydroorotate + H2O = N-carbamoyl-L-aspartate + H(+) [RHEA:24296]

Sub-pathway: UMP from orotate
Step 1 of 2: orotate phosphoribosyltransferase (EC 2.4.2.10). Genes: pyrE (F6V25_16445, A0A7J4ZLU7)
  orotidine 5'-phosphate + diphosphate = orotate + 5-phospho-alpha-D-ribose 1-diphosphate [RHEA:10380]
Step 2 of 2: orotidine-5'-phosphate decarboxylase (EC 4.1.1.23). Genes: pyrF (F6V25_04765, A0A7J4ZTS6)
  orotidine 5'-phosphate + H(+) = UMP + CO2 [RHEA:11596]

Not placed at a step:
Member. Genes: pyrD (F6V25_15685, A0A7J4ZMN5)
  (S)-dihydroorotate + A = orotate + AH2 [RHEA:18073]
Other members. Genes: pyrK (F6V25_15690, A0A7J4ZMH3)
